Isopentenyl diphosphate biosynthesis via DXP pathway in Saccharopolyspora rhizosphaerae

Class: Isoprenoid biosynthesis. Proteins placed by automatic annotation (unreviewed entries).

Sub-pathway: isopentenyl diphosphate from 1-deoxy-D-xylulose 5-phosphate
Step 1 of 6: 1-deoxy-D-xylulose-5-phosphate reductoisomerase (EC 1.1.1.267). Genes: dxr (EIL87_14170, A0A3R8VF00)
  2-C-methyl-D-erythritol 4-phosphate + NADP(+) = 1-deoxy-D-xylulose 5-phosphate + NADPH + H(+) [RHEA:13717]
Step 2 of 6: 2-C-methyl-D-erythritol 4-phosphate cytidylyltransferase (EC 2.7.7.60). Genes: ispD (EIL87_10760, A0A3R8Q2T1)
  2-C-methyl-D-erythritol 4-phosphate + CTP + H(+) = 4-CDP-2-C-methyl-D-erythritol + diphosphate [RHEA:13429]
Step 3 of 6: 4-(cytidine 5'-diphospho)-2-C-methyl-D-erythritol kinase (EC 2.7.1.148). Genes: ispE (EIL87_15610, A0A426JQQ8)
  4-CDP-2-C-methyl-D-erythritol + ATP = 4-CDP-2-C-methyl-D-erythritol 2-phosphate + ADP + H(+) [RHEA:18437]
Step 4 of 6: 2-C-methyl-D-erythritol 2,4-cyclodiphosphate synthase (EC 4.6.1.12). Genes: ispF (EIL87_10765, A0A426JVZ9)
  4-CDP-2-C-methyl-D-erythritol 2-phosphate = 2-C-methyl-D-erythritol 2,4-cyclic diphosphate + CMP [RHEA:23864]
Step 5 of 6: (E)-4-hydroxy-3-methylbut-2-enyl-diphosphate synthase (flavodoxin) (EC 1.17.7.3). Genes: ispG (EIL87_14160, A0A426JSN9)
  (2E)-4-hydroxy-3-methylbut-2-enyl diphosphate + oxidized [flavodoxin] + H2O + 2 H(+) = 2-C-methyl-D-erythritol 2,4-cyclic diphosphate + reduced [flavodoxin] [RHEA:43604]
Step 6 of 6: 4-hydroxy-3-methylbut-2-enyl diphosphate reductase (EC 1.17.7.4). Genes: ispH (EIL87_15990, A0A426JQW5)
  isopentenyl diphosphate + 2 oxidized [2Fe-2S]-[ferredoxin] + H2O = (2E)-4-hydroxy-3-methylbut-2-enyl diphosphate + 2 reduced [2Fe-2S]-[ferredoxin] + 2 H(+) [RHEA:24488]
  dimethylallyl diphosphate + 2 oxidized [2Fe-2S]-[ferredoxin] + H2O = (2E)-4-hydroxy-3-methylbut-2-enyl diphosphate + 2 reduced [2Fe-2S]-[ferredoxin] + 2 H(+) [RHEA:24825]
